L-idonate degradation in Psychromicrobium lacuslunae
Subsystem of KBase model GCF_000950575.1, a genome-scale metabolic model of Psychromicrobium lacuslunae. It holds 3 reactions and 2 genes.
The model file names no subsystems; reactions are grouped by the subsystem or pathway that their identifiers have in BiGG, VMH, KEGG or MetaCyc, so a group may be only a fragment of its pathway.

- NADP + GLCN <=> NADPH + H+ + 5-Dehydrogluconate in the cytosol. D-Gluconate:NADP+ 5-oxidoreductase (EC 1.1.1.69), encoded by UM93_RS11680.
- NADP + L-Idonate <=> NADPH + H+ + 5-Dehydrogluconate in the cytosol. L-Idonate:NADP oxidoreductase (EC 1.1.1.128, 1.1.1.264), encoded by UM93_RS11675.
- NAD + L-Idonate <=> NADH + H+ + 5-Dehydrogluconate in the cytosol. L-Idonate:NAD oxidoreductase (EC 1.1.1.264, 1.1.1.366), encoded by UM93_RS11675.